A KEGG organism pathway
Organism: Rhinopithecus bieti (black snub-nosed monkey) (Eukaryotes > Animals > Mammals > Primates)
Genes are placed on KEGG's reference pathway by orthology. The organism may not use every step.

Interactions and regulation (reference wiring, genes placed by orthology)
2-5A activates OAS3/OAS1/OAS2 and RNASEL.
RIGI activates MAVS.
MAVS indirectly activates CHUK/IKBKB/IKBKG.
MAVS binds TRAF3.
TRAF3 indirectly activates the complex of TBK1 + IKBKE.
The complex of TBK1 + IKBKE activates IRF3/IRF7 by phosphorylation.
IRF3/IRF7 induces expression of IFNA8 group (IFNA8, IFNA6, IFNB1, 108525122 [IFNA], 108525752 [IFNA], 108536996 [IFNA], 108537115 [IFNA], 108538560 [IFNA]), IFNG, TNF and CXCL10.
CHUK/IKBKB/IKBKG phosphorylates NFKBIA.
NFKB1/RELA dissociates from NFKBIA.
NFKB1/RELA induces expression of TNF and CXCL10.
EIF2AK2 activates EIF2S1.
EIF2AK2 activates CHUK/IKBKB/IKBKG by phosphorylation.
TLR3 activates TICAM1.
TICAM1 activates TRAF3 and the complex of TRAF6 + RIPK1.
IFNA8 group activates the complex of IFNAR1 + IFNAR2.
The complex of IFNAR1 + IFNAR2 binds JAK1/TYK2.
JAK1/TYK2 activates STAT1/STAT2 by phosphorylation.
STAT1/STAT2 binds IRF9.
IRF9 induces expression of OAS3/OAS1/OAS2, EIF2AK2, IRF7, MX2/MX1 and RSAD2.
SOCS3 inhibits STAT1/STAT2.
EGF activates EGFR.
EGFR binds GRB2.
GRB2 binds SOS2/SOS1.
SOS2/SOS1 activates HRAS/KRAS/NRAS.
HRAS/KRAS/NRAS activates BRAF/RAF1/ARAF.
BRAF/RAF1/ARAF activates MAP2K1/MAP2K2.
MAP2K1/MAP2K2 activates MAPK3/MAPK1 by phosphorylation.
PIK3R2 group (PIK3R2, PIK3R3, PIK3R1, PIK3CA, PIK3CD, PIK3CB) activates Phosphatidylinositol-3,4,5-trisphosphate.
Phosphatidylinositol-3,4,5-trisphosphate activates AKT3/AKT1/AKT2 by phosphorylation.
AKT3/AKT1/AKT2 inhibits GSK3B, BAD and CDKN1A by phosphorylation.
GSK3B inhibits CTNNB1.
PPP2R1A group (PPP2R1A, PPP2R1B, PPP2R2B, PPP2R2A, PPP2R2C, PPP2R2D, PPP2CB, PPP2CA, 108516076 [PPP2R2]) indirectly inhibits STAT1/STAT2.
PIAS1 inhibits STAT1/STAT2.
YWHAQ group (YWHAQ, YWHAZ, YWHAB, YWHAE, YWHAG, YWHAH, 108544549 [YWHAB_Q_Z]) inhibits BRAF/RAF1/ARAF.
TNF activates TNFRSF1A.
TNFRSF1A binds TRADD.
TRADD activates TRAF2 and FADD.
TRAF2 indirectly activates CHUK/IKBKB/IKBKG.
CHUK/IKBKB/IKBKG activates NFKBIA.
FADD activates CASP8.
CASP8 activates BID and 108512689 [CASP3].
BID activates BAX and BAK1.
BAK1 activates CYCS group (CYCS, 108523439 [CYC], 108524923 [CYC], 108530087 [CYC], 108532915 [CYC], 108533297 [CYC], 108535521 [CYC], 108536287 [CYC], 108538827 [CYC]).
CYCS group activates CASP9.
CASP9 activates 108512689 [CASP3].
BAX activates CYCS group.
TP53 induces expression of CDKN1A.
CDKN1A inhibits CDK2/CDK4/CDK6.
CDK2/CDK4/CDK6 activates RB1.
RB1 dissociates from E2F1/E2F2/E2F3.
PSME3 activates the complex of RXRA + NR1H3.
The complex of RXRA + NR1H3 induces expression of CCND1, CDK4 and MYC.
The complex of RXRA + PPARA induces expression of CCND1, CDK4 and MYC.
FASLG activates FAS.
FAS activates FADD.
CFLAR inhibits CASP8.
APAF1 binds CASP9.

Genes
PIK3CA (108532960): LOW QUALITY PROTEIN: phosphatidylinositol 4,5-bisphosphate 3-kinase catalytic subunit alpha isoform [K00922; EC 2.7.1.153]
PIK3CD (108539355): phosphatidylinositol 4,5-bisphosphate 3-kinase catalytic subunit delta isoform isoform X1 [K00922; EC 2.7.1.153]
PIK3CB (108544591): LOW QUALITY PROTEIN: phosphatidylinositol 4,5-bisphosphate 3-kinase catalytic subunit beta isoform [K00922; EC 2.7.1.153]
RNASEL (108512746): 2-5A-dependent ribonuclease isoform X1 [K01165]
APAF1 (108543462): LOW QUALITY PROTEIN: apoptotic protease-activating factor 1 [K02084]
CDK4 (108524397): cyclin-dependent kinase 4 [K02089; EC 2.7.11.22]
CDK6 (108528490): cyclin-dependent kinase 6 [K02091; EC 2.7.11.22]
CTNNB1 (108542618): catenin beta-1 isoform X1 [K02105]
BAD (108542734): bcl2-associated agonist of cell death isoform X1 [K02158]
BAX (108523624): apoptosis regulator BAX isoform X1 [K02159]
108512689: LOW QUALITY PROTEIN: caspase-3-like [K02187; EC 3.4.22.56]
CDK2 (108516053): cyclin-dependent kinase 2 isoform X1 [K02206; EC 2.7.11.22]
FADD (108538801): FAS-associated death domain protein [K02373]
NFKB1 (108532817): nuclear factor NF-kappa-B p105 subunit isoform X1 [K02580]
PIK3R2 (108534276): phosphatidylinositol 3-kinase regulatory subunit beta [K02649]
PIK3R3 (108535636): phosphatidylinositol 3-kinase regulatory subunit gamma isoform X1 [K02649]
PIK3R1 (108541175): phosphatidylinositol 3-kinase regulatory subunit alpha isoform X1 [K02649]
HRAS (108543525): GTPase HRas isoform X1 [K02833]
RIPK1 (108514229): LOW QUALITY PROTEIN: receptor-interacting serine/threonine-protein kinase 1 [K02861; EC 2.7.11.1]
GSK3B (108541757): glycogen synthase kinase-3 beta isoform X1 [K03083; EC 2.7.11.26]
SOS2 (108513636): son of sevenless homolog 2 [K03099]
SOS1 (108520869): son of sevenless homolog 1 [K03099]
TNF (108520255): tumor necrosis factor isoform X1 [K03156]
TNFRSF1A (108536511): tumor necrosis factor receptor superfamily member 1A [K03158]
TRADD (108515408): tumor necrosis factor receptor type 1-associated DEATH domain protein isoform X1 [K03171]
TRAF2 (108542901): TNF receptor-associated factor 2 isoform X1 [K03173; EC 2.3.2.27]
TRAF3 (108514953): TNF receptor-associated factor 3 [K03174]
TRAF6 (108535559): TNF receptor-associated factor 6 isoform X1 [K03175; EC 2.3.2.27]
EIF2S1 (108533712): eukaryotic translation initiation factor 2 subunit 1 [K03237]
EIF3E (108542788): eukaryotic translation initiation factor 3 subunit E [K03250]
PPP2R1A (108523953): serine/threonine-protein phosphatase 2A 65 kDa regulatory subunit A alpha isoform [K03456]
PPP2R1B (108536465): serine/threonine-protein phosphatase 2A 65 kDa regulatory subunit A beta isoform isoform X1 [K03456]
108516076: serine/threonine-protein phosphatase 2A 55 kDa regulatory subunit B gamma isoform-like [K04354]
PPP2R2B (108529771): serine/threonine-protein phosphatase 2A 55 kDa regulatory subunit B beta isoform isoform X1 [K04354]
PPP2R2A (108537733): serine/threonine-protein phosphatase 2A 55 kDa regulatory subunit B alpha isoform [K04354]
PPP2R2C (108538800): protein phosphatase 2, regulatory subunit B, gamma [K04354]
PPP2R2D (108543389): serine/threonine-protein phosphatase 2A 55 kDa regulatory subunit B delta isoform isoform X1 [K04354]
EGF (108541026): pro-epidermal growth factor isoform X1 [K04357]
EGFR (108522039): epidermal growth factor receptor isoform X1 [K04361; EC 2.7.10.1]
GRB2 (108537414): growth factor receptor-bound protein 2 [K04364]
BRAF (108541537): serine/threonine-protein kinase B-raf isoform X1 [K04365; EC 2.7.11.1]
RAF1 (108517986): RAF proto-oncogene serine/threonine-protein kinase isoform X1 [K04366; EC 2.7.11.1]
MAP2K1 (108514672): dual specificity mitogen-activated protein kinase kinase 1 [K04368; EC 2.7.12.2]
MAP2K2 (108512087): dual specificity mitogen-activated protein kinase kinase 2 [K04369; EC 2.7.12.2]
MAPK3 (108523695): mitogen-activated protein kinase 3 isoform X1 [K04371; EC 2.7.11.24]
MAPK1 (108536070): mitogen-activated protein kinase 1 [K04371; EC 2.7.11.24]
MYC (108528761): myc proto-oncogene protein [K04377]
PPP2CB (108518653): LOW QUALITY PROTEIN: serine/threonine-protein phosphatase 2A catalytic subunit beta isoform [K04382; EC 3.1.3.16]
PPP2CA (108529557): serine/threonine-protein phosphatase 2A catalytic subunit alpha isoform [K04382; EC 3.1.3.16]
FASLG (108526259): tumor necrosis factor ligand superfamily member 6 [K04389]
FAS (108526609): tumor necrosis factor receptor superfamily member 6 isoform X1 [K04390]
CASP8 (108532002): caspase-8 isoform X1 [K04398; EC 3.4.22.61]
CASP9 (108524269): caspase-9 isoform X1 [K04399; EC 3.4.22.62]
TP53 (108514363): cellular tumor antigen p53 isoform X1 [K04451]
AKT3 (108512498): RAC-gamma serine/threonine-protein kinase [K04456; EC 2.7.11.1]
AKT1 (108521880): LOW QUALITY PROTEIN: RAC-alpha serine/threonine-protein kinase [K04456; EC 2.7.11.1]
AKT2 (108539069): RAC-beta serine/threonine-protein kinase isoform X1 [K04456; EC 2.7.11.1]
CHUK (108535077): inhibitor of nuclear factor kappa-B kinase subunit alpha isoform X1 [K04467; EC 2.7.11.10]
CCND1 (108538745): G1/S-specific cyclin-D1 [K04503]
IFNG (108532274): LOW QUALITY PROTEIN: interferon gamma [K04687]
STAT3 (108518318): LOW QUALITY PROTEIN: signal transducer and activator of transcription 3 [K04692]
IRF9 (108540930): interferon regulatory factor 9 isoform X1 [K04693]
SOCS3 (108517203): suppressor of cytokine signaling 3 [K04696]
PIAS1 (108514691): E3 SUMO-protein ligase PIAS1 [K04706; EC 2.3.2.-]
CFLAR (108532119): CASP8 and FADD-like apoptosis regulator isoform X1 [K04724]
BID (108541711): BH3-interacting domain death agonist [K04726]
NFKBIA (108519636): NF-kappa-B inhibitor alpha [K04734]
RELA (108543519): transcription factor p65 [K04735]
IFNAR1 (108536856): interferon alpha/beta receptor 1 [K05130]
IFNAR2 (108536852): interferon alpha/beta receptor 2 isoform X1 [K05131]
TLR3 (108522436): LOW QUALITY PROTEIN: toll-like receptor 3 [K05401]
TBK1 (108529966): LOW QUALITY PROTEIN: serine/threonine-protein kinase TBK1 [K05410; EC 2.7.11.10]
IRF3 (108535826): interferon regulatory factor 3 [K05411]
108525122: interferon alpha [K05414]
108525752: interferon alpha [K05414]
IFNA8 (108536968): LOW QUALITY PROTEIN: interferon alpha-8 [K05414]
108536996: interferon alpha [K05414]
108537115: interferon alpha [K05414]
IFNA6 (108537124): interferon alpha-6 [K05414]
108538560: interferon alpha [K05414]
IFNB1 (108538565): interferon beta [K05415]
TICAM1 (108512106): LOW QUALITY PROTEIN: TIR domain-containing adapter molecule 1 [K05842]
CLDN11 (108513143): claudin-11 [K06087]
CLDN7 (108514303): claudin-7 [K06087]
CLDN2 (108516553): claudin-2 [K06087]
CLDN24 (108516742): putative claudin-24 [K06087]
108516749: claudin-22 [K06087]
CLDN3 (108517371): LOW QUALITY PROTEIN: claudin-3 [K06087]
CLDN17 (108517988): claudin-17 [K06087]
CLDN8 (108518005): claudin-8 [K06087]
CLDN5 (108518375): claudin-5 [K06087]
CLDN15 (108518934): claudin-15 [K06087]
CLDN10 (108519926): claudin-10 isoform X1 [K06087]
108522955: claudin-6 [K06087]
108522956: claudin-9 [K06087]
CLDN9 (108523322): LOW QUALITY PROTEIN: claudin-9 [K06087]
CLDN6 (108523323): LOW QUALITY PROTEIN: claudin-6 [K06087]
CLDN4 (108526524): claudin-4 isoform X1 [K06087]
CLDN19 (108530370): claudin-19 isoform X1 [K06087]
CLDN1 (108530477): claudin-1 [K06087]
CLDN16 (108530478): claudin-16 [K06087]
CLDN25 (108536369): putative claudin-25 [K06087]
CLDN12 (108540572): claudin-12 [K06087]
CLDN34 (108540605): claudin-34 [K06087]
CLDN20 (108542156): claudin-20 [K06087]
CLDN14 (108543832): claudin-14 [K06087]
CLDN23 (108543866): LOW QUALITY PROTEIN: claudin-23 [K06087]
CLDN18 (108544615): claudin-18 isoform X1 [K06087]
OCLN (108541190): occludin [K06088]
CD81 (108538150): CD81 antigen [K06508]
RB1 (108530701): retinoblastoma-associated protein [K06618]
E2F3 (108522131): transcription factor E2F3 isoform X1 [K06620]
CDKN1A (108528336): LOW QUALITY PROTEIN: cyclin-dependent kinase inhibitor 1 [K06625]
YWHAE (108524248): 14-3-3 protein epsilon [K06630]
PSME3 (108526776): proteasome activator complex subunit 3 isoform X1 [K06698]
IKBKB (108540719): inhibitor of nuclear factor kappa-B kinase subunit beta isoform X1 [K07209; EC 2.7.11.10]
IKBKG (108518784): NF-kappa-B essential modulator [K07210]
IKBKE (108535149): inhibitor of nuclear factor kappa-B kinase subunit epsilon isoform X1 [K07211; EC 2.7.11.10]
PPARA (108514544): peroxisome proliferator-activated receptor alpha isoform X1 [K07294]
KRAS (108523748): GTPase KRas isoform X1 [K07827]
NRAS (108528122): GTPase NRas [K07828]
RXRA (108513168): retinoic acid receptor RXR-alpha isoform X1 [K08524]
NR1H3 (108521961): oxysterols receptor LXR-alpha isoform X1 [K08536]
108523439: cytochrome c [K08738]
CYCS (108524009): cytochrome c [K08738]
108524923: cytochrome c [K08738]
108530087: cytochrome c [K08738]
108532915: cytochrome c [K08738]
108533297: cytochrome c [K08738]
108535521: cytochrome c [K08738]
108536287: cytochrome c [K08738]
108538827: cytochrome c [K08738]
ARAF (108530908): serine/threonine-protein kinase A-Raf [K08845; EC 2.7.11.1]
E2F2 (108538448): transcription factor E2F2 isoform X1 [K09389]
IRF7 (108543524): interferon regulatory factor 7 isoform X1 [K09447]
JAK1 (108532886): tyrosine-protein kinase JAK1 isoform X1 [K11217; EC 2.7.10.2]
TYK2 (108517816): non-receptor tyrosine-protein kinase TYK2 isoform X1 [K11219; EC 2.7.10.2]
STAT1 (108527866): signal transducer and activator of transcription 1-alpha/beta [K11220]
STAT2 (108516059): signal transducer and activator of transcription 2 [K11221]
LDLR (108527932): low-density lipoprotein receptor [K12473]
RIGI (108529797): LOW QUALITY PROTEIN: probable ATP-dependent RNA helicase DDX58 [K12646; EC 5.6.2.6]
MAVS (108533499): mitochondrial antiviral-signaling protein [K12648]
CXCL10 (108519164): C-X-C motif chemokine 10 [K12671]
SCARB1 (108540546): scavenger receptor class B member 1 isoform X1 [K13885]
BAK1 (108516259): bcl-2 homologous antagonist/killer [K14021]
OAS3 (108540456): 2'-5'-oligoadenylate synthase 3 [K14216; EC 2.7.7.84]
OAS1 (108540457): 2'-5'-oligoadenylate synthase 1 [K14216; EC 2.7.7.84]
OAS2 (108540462): 2'-5'-oligoadenylate synthase 2 [K14216; EC 2.7.7.84]
MX2 (108534722): interferon-induced GTP-binding protein Mx [K14754]
MX1 (108534724): interferon-induced GTP-binding protein Mx [K14754]
RSAD2 (108545153): radical S-adenosyl methionine domain-containing protein 2 [K15045]
EIF2AK2 (108520352): interferon-induced, double-stranded RNA-activated protein kinase [K16195; EC 2.7.11.1]
YWHAQ (108516257): 14-3-3 protein theta [K16197]
YWHAZ (108520193): LOW QUALITY PROTEIN: 14-3-3 protein zeta/delta [K16197]
YWHAB (108533372): 14-3-3 protein beta/alpha [K16197]
108544549: LOW QUALITY PROTEIN: 14-3-3 protein zeta\/delta-like [K16197]
YWHAG (108518925): 14-3-3 protein gamma [K16198]
YWHAH (108527600): 14-3-3 protein eta isoform X1 [K16198]
E2F1 (108533038): LOW QUALITY PROTEIN: transcription factor E2F1 [K17454]

Name of this pathway: Hepatitis C - Rhinopithecus bieti (black snub-nosed monkey)
KEGG pathway rbb05160
Class: Human Diseases > Infectious disease: viral

Hepatitis C virus (HCV) is a major cause of chronic liver disease. The HCV employ several strategies to perturb host cell immunity. After invasion, HCV RNA genome functions directly as an mRNA in the cytoplasm of the host cell and forms membrane-associated replication complexes along with non-structural proteins. Viral RNA can trigger the RIG-I pathway and interferon production during this process. Translated HCV protein products regulate immune response to inhibit the action of interferon. HCV core and NS5A proteins appear to be the most important molecules with regulatory functions that modulate transcription, cellular proliferation, and apoptosis.
